Organism: Longimicrobium terrae. Proteins placed by automatic annotation (unreviewed entries).

Sub-pathway: lipid IV(A) from (3R)-3-hydroxytetradecanoyl-[acyl-carrier-protein] and UDP-N-acetyl-alpha-D-glucosamine
Step 1 of 6: acyl-[acyl-carrier-protein]--UDP-N-acetylglucosamine O-acyltransferase (EC 2.3.1.129). Genes: lpxA (HNQ61_004538, A0A841H4K1)
  a (3R)-hydroxyacyl-[ACP] + UDP-N-acetyl-alpha-D-glucosamine = a UDP-3-O-[(3R)-3-hydroxyacyl]-N-acetyl-alpha-D-glucosamine + holo-[ACP] [RHEA:67812]
Step 2 of 6: UDP-3-O-acyl-N-acetylglucosamine deacetylase (EC 3.5.1.108); 3-hydroxyacyl-[acyl-carrier-protein] dehydratase (EC 4.2.1.59). Genes: lpxC (HNQ61_004537, A0A841H422)
  a UDP-3-O-[(3R)-3-hydroxyacyl]-N-acetyl-alpha-D-glucosamine + H2O = a UDP-3-O-[(3R)-3-hydroxyacyl]-alpha-D-glucosamine + acetate [RHEA:67816]
  a (3R)-hydroxyacyl-[ACP] = a (2E)-enoyl-[ACP] + H2O [RHEA:13097]
Step 6 of 6: tetraacyldisaccharide 4'-kinase (EC 2.7.1.130). Genes: lpxK (HNQ61_004542, A0A841H4Q4)
  a lipid A disaccharide + ATP = a lipid IVA + ADP + H(+) [RHEA:67840]

Pathway: lipid IV(A) biosynthesis (glycolipid biosynthesis) in Longimicrobium terrae.
